Organism: Danio rerio

Inferred computationally, by protein orthology, from the curated human pathway; names of forms and residue numbers follow that pathway's proteins.

Steps in order:

Reaction 1: CBLL1 ubiquitinates CDH1
Inputs: 6 ubiquitin [cytosol] + CBLL1:p-2Y-CDH1 [plasma membrane]
Outputs: CBLL1:PolyUb-p-2Y-CDH1 [plasma membrane]
Catalysed by: CBLL1:p-2Y-CDH1 [plasma membrane], ubiquitin-protein transferase activity (active unit: CBLL1 dimer:Zn2+) (EC 6.3.2.19)
Where:
  ubiquitin = any of RPS27A(1-76), ubc(1-76), UBB(1-76) (uba52), UBB(77-152) (uba52), UBB(153-228) (uba52), ubb(1-76)
  CBLL1:p-2Y-CDH1 = complex of CBLL1 dimer:Zn2+, phospho-Man,Man9GlucNAc2,p-3S,2Y-CDH1 (cdh1)
  CBLL1 dimer:Zn2+ = complex of Zn2+, 2 LOC100002706(1-491)
  phospho-Man,Man9GlucNAc2,p-3S,2Y-CDH1 (cdh1): with N4-(N-acetylamino)glucosyl-L-asparagine at 558, N4-(N-acetylamino)glucosyl-L-asparagine at 570, N4-(N-acetylamino)glucosyl-L-asparagine at 622, N4-(N-acetylamino)glucosyl-L-asparagine at 637, O-mannosyl-L-serine at 280, O-mannosyl-L-threonine at 285, O-mannosyl-L-threonine at 358, O-mannosyl-L-threonine at 470, O-mannosyl-L-threonine at 472, O-mannosyl-L-threonine at 509, O-mannosyl-L-threonine at 576, O-mannosyl-L-threonine at 578, O-mannosyl-L-threonine at 580, O-phospho-L-serine at 838, O-phospho-L-serine at 851, O-phospho-L-serine at 853, O4'-phospho-L-tyrosine at 753, O4'-phospho-L-tyrosine at 754
  CBLL1:PolyUb-p-2Y-CDH1 = complex of CBLL1 dimer:Zn2+, phospho-PolyUb-K740,K818-CDH1 (cdh1)
  phospho-PolyUb-K740,K818-CDH1 (cdh1): with N4-(N-acetylamino)glucosyl-L-asparagine at 558, N4-(N-acetylamino)glucosyl-L-asparagine at 570, N4-(N-acetylamino)glucosyl-L-asparagine at 622, N4-(N-acetylamino)glucosyl-L-asparagine at 637, O-mannosyl-L-serine at 280, O-mannosyl-L-threonine at 285, O-mannosyl-L-threonine at 358, O-mannosyl-L-threonine at 470, O-mannosyl-L-threonine at 472, O-mannosyl-L-threonine at 509, O-mannosyl-L-threonine at 576, O-mannosyl-L-threonine at 578, O-mannosyl-L-threonine at 580, O-phospho-L-serine at 838, O-phospho-L-serine at 851, O-phospho-L-serine at 853, O4'-phospho-L-tyrosine at 753, O4'-phospho-L-tyrosine at 754, ubiquitinylated lysine at 740, ubiquitinylated lysine at 818
References, PMID: 11836526, 22715382, 18057010, 19711372, 22693575, 29356040, 25253721
Leads to: step 2

Reaction 2: Ubiquitinated CDH1 is endocytosed
Inputs: CBLL1:PolyUb-p-2Y-CDH1 [plasma membrane]
Outputs: CBLL1:PolyUb-p-2Y-CDH1 [early endosome membrane]
References, PMID: 11836526, 15601859, 22715382, 18057010, 19711372, 22693575, 16751808
Leads to: step 3

Reaction 3: Ubiquitinated CDH1 translocates to lysosomes for degradation
Inputs: CBLL1:PolyUb-p-2Y-CDH1 [early endosome membrane]
Outputs: CBLL1:PolyUb-p-2Y-CDH1 [lysosomal membrane]
References, PMID: 15601859, 22715382, 18057010, 19711372, 22693575, 16751808, 29356040

Genes (6): A0A0N4SUD2, LOC100002706, cdh1, rps27a, uba52, ubc

These steps make up the pathway: SRC activates STAT3 in a quantitative manner, through Cadherin-11 (CDH11), RAC1 and gp130 (IL6ST)
Reactome R-DRE-9958810

Part of: Activation of STAT3 by cadherin engagement

References, PMID: 20150616, 2426583, 36010614, 29458077, 9566874, 35411090, 15917293, 9566875